Organism: Aromatoleum aromaticum EbN1. Proteins placed by automatic annotation (unreviewed entries).

Member: epoxyqueuosine reductase (EC 1.17.99.6). Genes: queG (ebA4454, Q5P217)
  epoxyqueuosine(34) in tRNA + AH2 = queuosine(34) in tRNA + A + H2O [RHEA:32159]

Pathway: tRNA-queuosine biosynthesis (trna modification) in Aromatoleum aromaticum EbN1.
